cokagem C.okamuranus carotenoid curated: alginate biosynthesis I (algal)
Organism: Cladosiphon okamuranus
3 reactions and 24 genes.

reaction | equation | compartment | EC | gene rule | PMID
GDP-MANNOSE-6-DEHYDROGENASE-RXN: GDP-mannose 6-dehydrogenase | GDP-α-D-mannose + 2 NAD+ + H2O -> 3 H+ + GDP-α-D-mannuronate + 2 NADH | cytosol | - | (g8983.t1) or (g11745.t1) or (g11735.t1) | -
ALGINATE-SYNTHASE-RXN: GDP-D-mannuronate:alginate D-mannuronyltransferase | GDP-α-D-mannuronate -> GDP + H+ + mannuronan | cytosol | - | - | -
RXN-9839: mannuronan C-5 epimerase | mannuronan -> alginate | cytosol | - | (g4546.t1) or (g7586.t1) or (g14781.t1) or (g5090.t1) or (g14573.t1) or (g12376.t1) or (g4592.t1) or (g4544.t1) or (g12728.t1) or (g4547.t1) or (g16461.t2) or (g16461.t1) or (g12730.t1) or (g12372.t1) or (g17298.t1) or (g12641.t1) or (g13137.t1) or (g13137.t2) or (g14782.t1) or (g7585.t1) or (g7557.t1) | -

Genes: g8983.t1, g11745.t1, g11735.t1, g4546.t1, g7586.t1, g14781.t1, g5090.t1, g14573.t1, g12376.t1, g4592.t1, g4544.t1, g12728.t1, g4547.t1, g16461.t2, g16461.t1, g12730.t1, g12372.t1, g17298.t1, g12641.t1, g13137.t1, g13137.t2, g14782.t1, g7585.t1, g7557.t1